A KEGG organism pathway
Organism: Gymnodinialimonas sp. 57CJ19 (Prokaryotes > Bacteria > Alphaproteobacteria > Gymnodinialimonas)
Derived from the reference map by orthology, which does not show that the pathway is active here.

## Reactions
* Malonyl-CoA + Acyl-carrier protein => Malonyl-[acyl-carrier protein]. Malonyl-CoA + Acyl-carrier protein <=> CoA + Malonyl-[acyl-carrier protein] (R01626, EC 2.3.1.39). Catalysed by [acyl-carrier-protein] S-malonyltransferase: fabD (AADW23_11020).
* Apo-[acyl-carrier protein] => Acyl-carrier protein. CoA + Apo-[acyl-carrier protein] <=> Adenosine 3',5'-bisphosphate + Acyl-carrier protein (R01625, EC 2.7.8.7). Catalysed by holo-[acyl-carrier protein] synthase: acpS (AADW23_05275).

## Other genes on the map
* AADW23_11035: acyl carrier protein [K02078]
* AADW23_12765: acyl carrier protein [K02078]

Name of this pathway: Mycolic acid biosynthesis - Gymnodinialimonas sp. 57CJ19
KEGG pathway gyj00074
Class: Metabolism > Lipid metabolism

Mycolic acids are alpha-alkyl, beta-hydroxy long-chain fatty acids, which are essential components of the cell walls of mycobacteria and related bacteria such as Nocardia and Rhodococcus. The structures of mycolic acids are composed of a meromycolic chain and an alpha-branch. Functional groups and carbon chain lengths vary depending on the genus, species and strain levels of bacteria. Corynebacteria also synthesize mycolic acids, called corynomycolic acids, which are shorter and less modified than mycobacterial mycolic acids. In mycobacteria, the biosynthetic pathway starts with de novo synthesis and elongation of fatty acids by FAS I and FAS II, respectively. FAS II products undergo further elongation, desaturation and modification to produce meromycolic acids, while carboxylation of very-long-chain acyl-CoA further elongated by FAS I yields carboxyacyl-CoA (alpha-branch). Mycolic beta-ketoester formed by condensation of the activated meromycolic chain and the carboxylated acyl chain, upon reduction, leads to the mature mycolate, TMM (trehalose monomycolate). Mycolyltransferase (Ag85) then catalyzes the transfer of a mycolate from TMM to the cell wall arabinogalactan and to other TMMs to form mAGP and TDM (trehalose dimycolate), respectively.
